Organism: Malus domestica
Source: MapMan bin assignment (PLAZA 5.0)

Subunit 1 (2):
MD02G1287600, MD07G1039700

Subunit 2 (2):
MD08G1057300, MD15G1040100

MapMan bin: RNA biosynthesis > DNA-dependent RNA polymerase (Pol) complexes > Pol V catalytic components
Identifier: 15.1.5
Parent bin: RNA biosynthesis > DNA-dependent RNA polymerase (Pol) complexes
Child terms with annotated genes: RNA biosynthesis > DNA-dependent RNA polymerase (Pol) complexes > Pol V catalytic components > subunit 1 (2); RNA biosynthesis > DNA-dependent RNA polymerase (Pol) complexes > Pol V catalytic components > subunit 2 (2)
